Chorismate biosynthesis in Salipaludibacillus neizhouensis

Class: Metabolic intermediate biosynthesis. Proteins placed by automatic annotation (unreviewed entries).

Sub-pathway: chorismate from D-erythrose 4-phosphate and phosphoenolpyruvate
Step 2 of 7: 3-dehydroquinate synthase (EC 4.2.3.4). Genes: aroB (CR203_09560, A0A3A9K4N7)
  7-phospho-2-dehydro-3-deoxy-D-arabino-heptonate = 3-dehydroquinate + phosphate [RHEA:21968]
Step 3 of 7: 3-dehydroquinate dehydratase (EC 4.2.1.10). Genes: aroD (CR203_07310, A0A3A9KCQ1)
  3-dehydroquinate = 3-dehydroshikimate + H2O [RHEA:21096]
Step 4 of 7: shikimate dehydrogenase (NADP(+)) (EC 1.1.1.25). Genes: aroE (CR203_00910, A0A3A9KDL0)
  shikimate + NADP(+) = 3-dehydroshikimate + NADPH + H(+) [RHEA:17737]
Step 5 of 7: shikimate kinase (EC 2.7.1.71). Genes: aroK (CR203_07315, A0A3A9KCM0)
  shikimate + ATP = 3-phosphoshikimate + ADP + H(+) [RHEA:13121]
Step 6 of 7: 3-phosphoshikimate 1-carboxyvinyltransferase (EC 2.5.1.19). Genes: aroA (CR203_09515, A0A3A9K7V9)
  3-phosphoshikimate + phosphoenolpyruvate = 5-O-(1-carboxyvinyl)-3-phosphoshikimate + phosphate [RHEA:21256]
Step 7 of 7: chorismate synthase (EC 4.2.3.5). Genes: aroC (CR203_09565, A0A3A9K7W8)
  5-O-(1-carboxyvinyl)-3-phosphoshikimate = chorismate + phosphate [RHEA:21020]
